Photosynthesis > photophosphorylation > photosystem II > assembly > assembly factor (RBD1)
Actinidia chinensis, MapMan bin assignment (PLAZA 5.0)

Identifier: 1.1.1.3.15
Parent bin: Photosynthesis > photophosphorylation > photosystem II > assembly

Genes assigned to this bin (2):
- Actinidia05760
- Actinidia30919
